A KEGG organism pathway
Organism: Streptomyces castrisilvae (Prokaryotes > Bacteria > Actinomycetota > Streptomyces)
Derived from the reference map by orthology, which does not show that the pathway is active here.
Only part of this genome's gene assignments is listed here.

Reactions:
3-Oxo-OPC8-CoA => OPC6-CoA. OPC6-CoA + Acetyl-CoA <=> CoA + 3-Oxo-OPC8-CoA (R07891, EC 2.3.1.16). Catalysed by acetyl-CoA acyltransferase: P8A18_08755, P8A18_27440.
3-Oxo-OPC6-CoA => OPC4-CoA. OPC4-CoA + Acetyl-CoA <=> CoA + 3-Oxo-OPC6-CoA (R07895, EC 2.3.1.16). Catalysed by acetyl-CoA acyltransferase: P8A18_08755, P8A18_27440.
3-Oxo-OPC4-CoA => (+)-7-Isojasmonic acid CoA. (+)-7-Isojasmonic acid CoA + Acetyl-CoA <=> CoA + 3-Oxo-OPC4-CoA (R07899, EC 2.3.1.16). Catalysed by acetyl-CoA acyltransferase: P8A18_08755, P8A18_27440.

The pathway described above: alpha-Linolenic acid metabolism - Streptomyces castrisilvae
KEGG pathway scat00592
Class: Metabolism > Lipid metabolism
